L-leucine degradation in Fusarium austroafricanum

Class: Amino-acid degradation. Proteins placed by automatic annotation (unreviewed entries).

Sub-pathway: (S)-3-hydroxy-3-methylglutaryl-CoA from 3-isovaleryl-CoA
Step 2 of 3: methylcrotonoyl-CoA carboxylase (EC 6.4.1.4). Genes: F53441_763 (A0A8H4NZT0)
  3-methylbut-2-enoyl-CoA + hydrogencarbonate + ATP = 3-methyl-(2E)-glutaconyl-CoA + ADP + phosphate + H(+) [RHEA:13589]
